S-adenosylmethioninamine biosynthesis in Monilinia vaccinii-corymbosi

Class: Amine and polyamine biosynthesis. Proteins placed by automatic annotation (unreviewed entries).

Other members. Genes: DSL72_005591 (A0A8A3PG55)
